Organism: Caloramator fervidus. Proteins placed by automatic annotation (unreviewed entries).

Sub-pathway: FAD from FMN
Step 1 of 1: FAD synthase (EC 2.7.7.2); riboflavin kinase (EC 2.7.1.26). Genes: SAMN05660865_00276 (A0A1H5S5N1)
  FMN + ATP + H(+) = FAD + diphosphate [RHEA:17237]
  riboflavin + ATP = FMN + ADP + H(+) [RHEA:14357]

Pathway: FAD biosynthesis (cofactor biosynthesis) in Caloramator fervidus.
